MapMan bin: Nutrient uptake > metal homeostasis > iron > regulation > iron homeostasis regulator (POPEYE)
Species: Eragrostis curvula
Database: MapMan bin assignment (PLAZA 5.0)
Identifier: 25.4.2.1.4
Parent bin: Nutrient uptake > metal homeostasis > iron > regulation

Genes assigned to this bin (5):
EJB05_21818, EJB05_26905, EJB05_26806, EJB05_11073, EJB05_21807
